A KEGG organism pathway
Organism: Antechinus flavipes (yellow-footed antechinus) (Eukaryotes > Animals > Mammals > other Metatheria)
Projected from a reference pathway through KEGG orthologs, so not all of it need apply to this organism.

[Genes]
- TYRO3 (127549265): tyrosine-protein kinase receptor TYRO3 [K05116; EC 2.7.10.1]
- CD209 (127545319): CD209 antigen isoform X1 [K06563]
- PHB1 (127560301): prohibitin 1 [K17080]
- MXRA8 (127556017): matrix remodeling-associated protein 8 [K24402]

The pathway described above: Virion - Flavivirus and Alphavirus - Antechinus flavipes (yellow-footed antechinus)
KEGG pathway afz03264
Class: Genetic Information Processing > Information processing in viruses
